One subsystem of EMBL GEMs Dendrosporobacter quercicolus DSM 1736, a genome-scale metabolic model of Dendrosporobacter quercicolus DSM 1736: 5 reactions and 2 genes.
The model file names no subsystems; reactions are grouped by the subsystem or pathway that their identifiers have in BiGG, VMH, KEGG or MetaCyc, so a group may be only a fragment of its pathway.

reaction | equation | compartment | EC | gene rule | PMID
Protocatechuate 3 4 dioxygenase | O2 + 3,4-Dihydroxybenzoate -> 2 H+ + Cis,cis-Butadiene-1,2,4-tricarboxylate | cytosol | 1.13.11.3 | - | -
MUCCY kt | H+ + Cis,cis-Butadiene-1,2,4-tricarboxylate -> 4-Carboxymuconolactone | cytosol | 5.5.1.2 | - | -
4CMLCL kt | H+ + 4-Carboxymuconolactone -> CO2 + 5-Oxo-4,5-dihydrofuran-2-acetate | cytosol | 4.1.1.44 | WP_092068181.1 | -
3-oxoadipate enol-lactone hydrolase | H2O + 5-Oxo-4,5-dihydrofuran-2-acetate -> H+ + 3-Oxoadipate | cytosol | 3.1.1.24 | WP_092070381.1 | -
3-oxoadipate CoA-transferase | Succinyl-CoA + 3-Oxoadipate -> 3-Oxoadipyl-CoA + Succinate | cytosol | 2.8.3.6 | - | -

Subsystem: Aromatic Compounds Degradation, B Ketoadipate pathway